# Phenazine biosynthesis - Methylobacterium terrae
KEGG pathway mtea00405
Organism: Methylobacterium terrae (Prokaryotes > Bacteria > Alphaproteobacteria > Methylobacterium)
Genes are placed on KEGG's reference pathway by orthology. The organism may not use every step.
Class: Metabolism > Biosynthesis of other secondary metabolites

[Reactions]
  (5S,6S)-6-Amino-5-hydroxycyclohexa-1,3-diene-1-carboxylate <=> (1R,6S)-6-Amino-5-oxocyclohex-2-ene-1-carboxylate (R09707, EC 5.3.3.17). Catalysed by trans-2,3-dihydro-3-hydroxyanthranilate isomerase: DK419_08860.
  5-Methylphenazine-1-carboxylate => Pyocyanine. 5-Methylphenazine-1-carboxylate + NADH + Oxygen <=> Pyocyanine + NAD+ + CO2 + H2O (R11346, EC 1.14.13.218). Catalysed by 5-methylphenazine-1-carboxylate 1-monooxygenase: DK419_08600.
  Chorismate => Anthranilate. Chorismate + L-Glutamine <=> Anthranilate + Pyruvate + L-Glutamate (R00986, EC 4.1.3.27). Catalysed by anthranilate synthase component I: trpE (DK419_12920); anthranilate synthase component II: DK419_14175.
  Phenazine-1-carboxylate => 1-Hydroxyphenazine. Phenazine-1-carboxylate + NADH + Oxygen + H+ <=> 1-Hydroxyphenazine + NAD+ + CO2 + H2O (R11578, EC 1.14.13.218). Catalysed by 5-methylphenazine-1-carboxylate 1-monooxygenase: DK419_08600.
